Organism: Davidia involucrata
Source: MapMan bin assignment (PLAZA 5.0)

Genes assigned to this bin (7):
Dinv07535, Dinv12920, Dinv17979, Dinv23090, Dinv23658, Dinv34397, Dinv40536

MapMan bin: Vesicle trafficking > post-Golgi trafficking > clathrin coated vesicle (CCV) machinery > clathrin triskelion structure > light chain
Identifier: 22.3.1.1.2
Parent bin: Vesicle trafficking > post-Golgi trafficking > clathrin coated vesicle (CCV) machinery > clathrin triskelion structure
